Organism: Photobacterium profundum SS9. Proteins placed by automatic annotation (unreviewed entries).

Member: Kdo2-lipid IVA acyltransferase (EC 2.3.1.241). Genes: HTRB (PBPRB1986, Q6LFU9), T0457 (PBPRA2027, Q6LQJ6)
  an alpha-Kdo-(2->4)-alpha-Kdo-(2->6)-lipid IVA + a fatty acyl-[ACP] = an alpha-Kdo-(2->4)-alpha-Kdo-(2->6)-(acyl)-lipid IVA + holo-[ACP] [RHEA:69396]
Member: acyl-Kdo2-lipid IVA acyltransferase (EC 2.3.1.243). Genes: ECS2565 (PBPRA0219, Q6LVL7)
  an alpha-Kdo-(2->4)-alpha-Kdo-(2->6)-(acyl)-lipid IVA + a fatty acyl-[ACP] = an alpha-Kdo-(2->4)-alpha-Kdo-(2->6)-lipid A + holo-[ACP] [RHEA:69400]

Pathway: lipopolysaccharide biosynthesis (bacterial outer membrane biogenesis) in Photobacterium profundum SS9.
